# Chromatin organisation > post-translational histone modification > histone acetylation > NuA4 histone acetyltransferase complex > module shared with NuA4/SWR1 complexes > component YAF9

Organism: Carica papaya
Source: MapMan bin assignment (PLAZA 5.0)

Genes assigned to this bin (2):
- Cpa.g.sc37.228
- Cpa.g.sc6.237

Identifier: 12.3.1.1.5.2
Parent bin: Chromatin organisation > post-translational histone modification > histone acetylation > NuA4 histone acetyltransferase complex > module shared with NuA4/SWR1 complexes
